IMP biosynthesis via de novo pathway in Lysobacter defluvii IMMIB APB-9 = DSM 18482

Class: Purine metabolism. Proteins placed by automatic annotation (unreviewed entries).

Sub-pathway: IMP from 5-formamido-1-(5-phospho-D-ribosyl)imidazole-4-carboxamide
Step 1 of 1: IMP cyclohydrolase (EC 3.5.4.10); phosphoribosylaminoimidazolecarboxamide formyltransferase (EC 2.1.2.3). Genes: purH (N791_08035, A0A0A0MBZ1)
  IMP + H2O = 5-formamido-1-(5-phospho-D-ribosyl)imidazole-4-carboxamide [RHEA:18445]
  (6R)-10-formyltetrahydrofolate + 5-amino-1-(5-phospho-beta-D-ribosyl)imidazole-4-carboxamide = 5-formamido-1-(5-phospho-D-ribosyl)imidazole-4-carboxamide + (6S)-5,6,7,8-tetrahydrofolate [RHEA:22192]

Sub-pathway: N(1)-(5-phospho-D-ribosyl)glycinamide from 5-phospho-alpha-D-ribose 1-diphosphate
Step 1 of 2: amidophosphoribosyltransferase (EC 2.4.2.14). Genes: purF (N791_14475, A0A0A0M8W2)
  5-phospho-beta-D-ribosylamine + L-glutamate + diphosphate = 5-phospho-alpha-D-ribose 1-diphosphate + L-glutamine + H2O [RHEA:14905]
Step 2 of 2: phosphoribosylamine--glycine ligase (EC 6.3.4.13). Genes: purD (N791_08020, A0A0A0M8Q9)
  5-phospho-beta-D-ribosylamine + glycine + ATP = N(1)-(5-phospho-beta-D-ribosyl)glycinamide + ADP + phosphate + H(+) [RHEA:17453]

Sub-pathway: N(2)-formyl-N(1)-(5-phospho-D-ribosyl)glycinamide from N(1)-(5-phospho-D-ribosyl)glycinamide (10-formyl THF route)
Step 1 of 1: phosphoribosylglycinamide formyltransferase 1 (EC 2.1.2.2). Genes: purN (N791_13655, A0A0A0MBH6)
  N(1)-(5-phospho-beta-D-ribosyl)glycinamide + (6R)-10-formyltetrahydrofolate = N(2)-formyl-N(1)-(5-phospho-beta-D-ribosyl)glycinamide + (6S)-5,6,7,8-tetrahydrofolate + H(+) [RHEA:15053]

Sub-pathway: N(2)-formyl-N(1)-(5-phospho-D-ribosyl)glycinamide from N(1)-(5-phospho-D-ribosyl)glycinamide (formate route)
Step 1 of 1: phosphoribosylglycinamide formyltransferase 2 (EC 6.3.1.21). Genes: purT (N791_01640, A0A0A0M673)
  N(1)-(5-phospho-beta-D-ribosyl)glycinamide + formate + ATP = N(2)-formyl-N(1)-(5-phospho-beta-D-ribosyl)glycinamide + ADP + phosphate + H(+) [RHEA:24829]

Sub-pathway: 5-amino-1-(5-phospho-D-ribosyl)imidazole from N(2)-formyl-N(1)-(5-phospho-D-ribosyl)glycinamide
Step 1 of 2: phosphoribosylformylglycinamidine synthase (EC 6.3.5.3). Genes: purL (N791_12545, A0A0A0MBR0)
  N(2)-formyl-N(1)-(5-phospho-beta-D-ribosyl)glycinamide + L-glutamine + ATP + H2O = 2-formamido-N(1)-(5-O-phospho-beta-D-ribosyl)acetamidine + L-glutamate + ADP + phosphate + H(+) [RHEA:17129]

Sub-pathway: 5-amino-1-(5-phospho-D-ribosyl)imidazole-4-carboxylate from 5-amino-1-(5-phospho-D-ribosyl)imidazole (N5-CAIR route)
Step 1 of 2: 5-(carboxyamino)imidazole ribonucleotide synthase (EC 6.3.4.18). Genes: purK (N791_06510, A0A0A0M902)
  5-amino-1-(5-phospho-beta-D-ribosyl)imidazole + hydrogencarbonate + ATP = 5-carboxyamino-1-(5-phospho-D-ribosyl)imidazole + ADP + phosphate + 2 H(+) [RHEA:19317]
Step 2 of 2: 5-(carboxyamino)imidazole ribonucleotide mutase (EC 5.4.99.18). Genes: purE (N791_06515, A0A0A0MAR5)
  5-carboxyamino-1-(5-phospho-D-ribosyl)imidazole + H(+) = 5-amino-1-(5-phospho-D-ribosyl)imidazole-4-carboxylate [RHEA:13193]

Sub-pathway: 5-amino-1-(5-phospho-D-ribosyl)imidazole-4-carboxamide from 5-amino-1-(5-phospho-D-ribosyl)imidazole-4-carboxylate
Step 1 of 2: phosphoribosylaminoimidazolesuccinocarboxamide synthase (EC 6.3.2.6). Genes: purC (N791_00545, A0A0A0M8S6)
  5-amino-1-(5-phospho-D-ribosyl)imidazole-4-carboxylate + L-aspartate + ATP = (2S)-2-[5-amino-1-(5-phospho-beta-D-ribosyl)imidazole-4-carboxamido]succinate + ADP + phosphate + 2 H(+) [RHEA:22628]
Step 2 of 2: adenylosuccinate lyase (EC 4.3.2.2). Genes: N791_04260 (A0A0A0MC20)
  (2S)-2-[5-amino-1-(5-phospho-beta-D-ribosyl)imidazole-4-carboxamido]succinate = 5-amino-1-(5-phospho-beta-D-ribosyl)imidazole-4-carboxamide + fumarate [RHEA:23920]
  N(6)-(1,2-dicarboxyethyl)-AMP = fumarate + AMP [RHEA:16853]
